Organism: Neotabrizicola shimadae. Proteins placed by automatic annotation (unreviewed entries).

Sub-pathway: D-ribose 5-phosphate from D-ribulose 5-phosphate (non-oxidative stage)
Step 1 of 1: ribose-5-phosphate isomerase (EC 5.3.1.6). Genes: rpiA (JO391_01640, A0A8G0ZWR4)
  aldehydo-D-ribose 5-phosphate = D-ribulose 5-phosphate [RHEA:14657]

Sub-pathway: D-glyceraldehyde 3-phosphate and beta-D-fructose 6-phosphate from D-ribose 5-phosphate and D-xylulose 5-phosphate (non-oxidative stage)
Step 2 of 3: transaldolase (EC 2.2.1.2). Genes: fsa (JO391_03440, A0A8G1EEG9)
  D-sedoheptulose 7-phosphate + D-glyceraldehyde 3-phosphate = D-erythrose 4-phosphate + beta-D-fructose 6-phosphate [RHEA:17053]

Sub-pathway: D-ribulose 5-phosphate from D-glucose 6-phosphate (oxidative stage)
Step 1 of 3: glucose-6-phosphate dehydrogenase (NADP(+)) (EC 1.1.1.49); glucose-6-phosphate dehydrogenase [NAD(P)(+)] (EC 1.1.1.363). Genes: zwf (JO391_05370, A0A8G0ZY58)
  D-glucose 6-phosphate + NADP(+) = 6-phospho-D-glucono-1,5-lactone + NADPH + H(+) [RHEA:15841]
Step 2 of 3: 6-phosphogluconolactonase (EC 3.1.1.31). Genes: pgl (JO391_05375, A0A8G0ZZ49)
  6-phospho-D-glucono-1,5-lactone + H2O = 6-phospho-D-gluconate + H(+) [RHEA:12556]
Step 3 of 3: phosphogluconate dehydrogenase (NADP(+)-dependent, decarboxylating) (EC 1.1.1.44). Genes: gndA (JO391_13735, A0A8G1ECY2)
  6-phospho-D-gluconate + NADP(+) = D-ribulose 5-phosphate + CO2 + NADPH [RHEA:10116]

Pathway: pentose phosphate pathway (carbohydrate degradation) in Neotabrizicola shimadae.
